Nitrogen metabolism - Bacillus mojavensis
KEGG pathway bmoj00910
Organism: Bacillus mojavensis (Prokaryotes > Bacteria > Bacilli > Bacillus)
Projected from a reference pathway through KEGG orthologs, so not all of it need apply to this organism.
Class: Metabolism > Energy metabolism

Assimilatory nitrate reduction, nitrate => ammonia (module M00531, complete in this genome)
1) Nitrate <=> Nitrite. Nitrite + Acceptor + H2O <=> Nitrate + Reduced acceptor (R00798, EC 1.7.99.-). Catalysed by nitrate reductase / nitrite oxidoreductase, alpha subunit: narG (HC660_36370); nitrate reductase / nitrite oxidoreductase, beta subunit: narH (HC660_36360); assimilatory nitrate reductase catalytic subunit: nasC (HC660_03680); nitrate reductase gamma subunit: narI (HC660_36340).
2) Nitrite => Ammonia. Ammonia + 3 NAD+ + 2 H2O <=> Nitrite + 3 NADH + 3 H+ (R00787, EC 1.7.1.15, 1.7.1.4). Catalysed by nitrite reductase (NADH) large subunit: nasD (HC660_03670), nasB (HC660_03690); nitrite reductase (NADH) small subunit: nasE (HC660_03660). Alternatively: Ammonia + 3 NADP+ + 2 H2O <=> Nitrite + 3 NADPH + 3 H+ (R00789, EC 1.7.1.4). Catalysed by nitrite reductase [NAD(P)H] small subunit: nasE; nitrite reductase [NAD(P)H] large subunit: nasD, nasB.

Further reactions
- Nitrate => Nitrite. Nitrate + Hydroquinone <=> Nitrite + Quinone + H2O (R09497, EC 1.7.5.1). Catalysed by nitrate reductase / nitrite oxidoreductase, alpha subunit: narG; nitrate reductase / nitrite oxidoreductase, beta subunit: narH; nitrate reductase gamma subunit: narI.
- Ammonia => L-Glutamine. ATP + L-Glutamate + Ammonia <=> ADP + Orthophosphate + L-Glutamine (R00253, EC 6.3.1.2). Catalysed by glutamine synthetase: glnA (HC660_18060).
- L-Glutamate <=> Ammonia. L-Glutamate + NAD+ + H2O <=> 2-Oxoglutarate + Ammonia + NADH + H+ (R00243, EC 1.4.1.2). Catalysed by glutamate dehydrogenase: gudB (HC660_21770), rocG (HC660_36880).
- L-Glutamate <=> Ammonia. L-Glutamate + NADP+ + H2O <=> 2-Oxoglutarate + Ammonia + NADPH + H+ (R00248, EC 1.4.1.13). Catalysed by glutamate synthase (NADPH) large chain: gltA (HC660_19030); glutamate synthase (NADPH) small chain: gltB (HC660_19020).
- L-Glutamine => L-Glutamate. 2 L-Glutamate + NADP+ <=> L-Glutamine + 2-Oxoglutarate + NADPH + H+ (R00114, EC 1.4.1.13). Catalysed by glutamate synthase (NADPH) large chain: gltA; glutamate synthase (NADPH) small chain: gltB.
- CO2 => HCO3-. HCO3- + H+ <=> CO2 + H2O (R10092, EC 4.2.1.1). Catalysed by carbonic anhydrase: ytiB (HC660_29330), yvdA (HC660_33510).
- 2-Nitropropane => Nitrite. Ethylnitronate + Oxygen + Reduced FMN <=> Acetaldehyde + Nitrite + FMN + H2O (R00025, EC 1.13.12.16). Catalysed by nitronate monooxygenase: HC660_30100.

Other genes on the map
- nasA (HC660_03700): Nitrate/nitrite transporter [K02575]
- narK (HC660_36410): Nitrite extrusion permease [K02575]

Modules complete in this genome
- Assimilatory nitrate reduction, nitrate => ammonia (M00531)
- Dissimilatory nitrate reduction, nitrate => ammonia (M00530)
